Glutamate metabolism in Fusicatenibacter saccharivorans ERR1022307
Subsystem of AGORA2 Fusicatenibacter saccharivorans ERR1022307, a genome-scale metabolic model of Fusicatenibacter saccharivorans ERR1022307, version 2.01. It holds 5 reactions and 8 genes.

1. glutamate racemase, EC 5.1.1.3
   D-Glutamate <=> L-glutamate  (cytosol)
   Genes: ERR1022307.contigs.RAST.CDS.1367

2. Glutamine Synthetase, EC 6.3.1.2
   ATP + L-glutamate + Ammonium => ADP + L-glutamine + H+ + phosphate  (cytosol)
   Genes: ERR1022307.contigs.RAST.CDS.2675 or ERR1022307.contigs.RAST.CDS.469

3. glutaminase, EC 1.4.1.13, 1.4.7.1, 3.5.1.2, 3.5.1.38, 4.3.3.6, 6.3.4.2, 6.3.5.2, 6.3.5.4, 6.3.5.5
   L-glutamine + H2O => L-glutamate + Ammonium  (cytosol)
   Genes: ERR1022307.contigs.RAST.CDS.953

4. glutamate dehydrogenase (NADP), EC 1.4.1.4
   L-glutamate + H2O + NADP+ <=> 2-Oxoglutarate + H+ + NADPH + Ammonium  (cytosol)
   Genes: ERR1022307.contigs.RAST.CDS.1651

5. L-Glutamate:NADP+ oxidoreductase (transaminating), EC 1.4.1.13
   2 L-glutamate + NADP+ <=> 2-Oxoglutarate + L-glutamine + H+ + NADPH  (cytosol)
   Genes: ERR1022307.contigs.RAST.CDS.470 and (ERR1022307.contigs.RAST.CDS.190 or ERR1022307.contigs.RAST.CDS.471)

Genes: ERR1022307.contigs.RAST.CDS.2675, ERR1022307.contigs.RAST.CDS.469, ERR1022307.contigs.RAST.CDS.1651, ERR1022307.contigs.RAST.CDS.953, ERR1022307.contigs.RAST.CDS.470, ERR1022307.contigs.RAST.CDS.190, ERR1022307.contigs.RAST.CDS.471, ERR1022307.contigs.RAST.CDS.1367